MapMan bin: RNA biosynthesis > RNA polymerase II-dependent transcription > transcription co-activation > SAGA complex > SPT recruitment module
Species: Malus domestica
Database: MapMan bin assignment (PLAZA 5.0)
Identifier: 15.3.4.3.3
Parent bin: RNA biosynthesis > RNA polymerase II-dependent transcription > transcription co-activation > SAGA complex
Child terms with annotated genes: RNA biosynthesis > RNA polymerase II-dependent transcription > transcription co-activation > SAGA complex > SPT recruitment module > assembly platform component TRA1 (2); RNA biosynthesis > RNA polymerase II-dependent transcription > transcription co-activation > SAGA complex > SPT recruitment module > component ADA1 (4); RNA biosynthesis > RNA polymerase II-dependent transcription > transcription co-activation > SAGA complex > SPT recruitment module > component SPT20/ADA5 (3); RNA biosynthesis > RNA polymerase II-dependent transcription > transcription co-activation > SAGA complex > SPT recruitment module > component HAF/TAF1 (1); RNA biosynthesis > RNA polymerase II-dependent transcription > transcription co-activation > SAGA complex > SPT recruitment module > component SPT3/TAF13 (1)

RNA biosynthesis > RNA polymerase II-dependent transcription > transcription co-activation > SAGA complex > SPT recruitment module > assembly platform component TRA1 (2):
- MD02G1132600
- MD15G1245900

RNA biosynthesis > RNA polymerase II-dependent transcription > transcription co-activation > SAGA complex > SPT recruitment module > component ADA1 (4):
- MD05G1096600
- MD08G1128500
- MD10G1103000
- MD15G1108000

RNA biosynthesis > RNA polymerase II-dependent transcription > transcription co-activation > SAGA complex > SPT recruitment module > component SPT20/ADA5 (3):
- MD16G1035300
- MD17G1148700
- MD09G1178000

RNA biosynthesis > RNA polymerase II-dependent transcription > transcription co-activation > SAGA complex > SPT recruitment module > component HAF/TAF1 (1):
- MD04G1047300

RNA biosynthesis > RNA polymerase II-dependent transcription > transcription co-activation > SAGA complex > SPT recruitment module > component SPT3/TAF13 (1):
MD02G1287100
